L-methionine biosynthesis via salvage pathway in Marinobacter antarcticus

Class: Amino-acid biosynthesis. Proteins placed by automatic annotation (unreviewed entries).

Sub-pathway: L-methionine from S-methyl-5-thio-alpha-D-ribose 1-phosphate
Step 1 of 6: S-methyl-5-thioribose-1-phosphate isomerase (EC 5.3.1.23). Genes: mtnA (SAMN05216369_3495, A0A1M6W5B3)
  5-(methylsulfanyl)-alpha-D-ribose 1-phosphate = 5-(methylsulfanyl)-D-ribulose 1-phosphate [RHEA:19989]
  5-deoxy-alpha-D-ribose 1-phosphate = 5-deoxy-D-ribulose 1-phosphate [RHEA:61296]
Step 2 of 6: methylthioribulose 1-phosphate dehydratase (EC 4.2.1.109). Genes: mtnB (SAMN05216369_2321, A0A1M6TNH9)
  5-(methylsulfanyl)-D-ribulose 1-phosphate = 5-methylsulfanyl-2,3-dioxopentyl phosphate + H2O [RHEA:15549]
Step 3 of 6: acireductone synthase (EC 3.1.3.77). Genes: mtnC (SAMN05216369_2323, A0A1M6TNX9)
  5-methylsulfanyl-2,3-dioxopentyl phosphate + H2O = 1,2-dihydroxy-5-(methylsulfanyl)pent-1-en-3-one + phosphate [RHEA:21700]
Step 5 of 6: acireductone dioxygenase (Ni(2+)-requiring) (EC 1.13.11.53); acireductone dioxygenase (Fe(2+)-requiring) (EC 1.13.11.54). Genes: mtnD (SAMN05216369_2322, A0A1M6TNK3)
  1,2-dihydroxy-5-(methylsulfanyl)pent-1-en-3-one + O2 = 3-(methylsulfanyl)propanoate + CO + formate + 2 H(+) [RHEA:14161]
  1,2-dihydroxy-5-(methylsulfanyl)pent-1-en-3-one + O2 = 4-methylsulfanyl-2-oxobutanoate + formate + 2 H(+) [RHEA:24504]
